Gut microbiome atlas model msp_1743: Vitamin B6 metabolism
Organism: unclassified Christensenellaceae-Catabacteriaceae (metagenomic species pangenome msp_1743)
3 reactions.
The model file names no subsystems; reactions are grouped by the subsystem or pathway that their identifiers have in BiGG, VMH, KEGG or MetaCyc, so a group may be only a fragment of its pathway.

1. ATP:pyridoxal 5'-phosphotransferase (rxn00124), EC 2.7.1.35
   ATP + Pyridoxal -> ADP + Pyridoxal phosphate  (cytosol)

2. O-Phospho-4-hydroxy-L-threonine:2-oxoglutarate aminotransferase (rxn03445), EC 2.6.1.52
   2-Oxoglutarate + 4-(Phosphonooxy)-threonine <-> L-Glutamate + 2-Oxo-3-hydroxy-4-phosphobutanoate  (cytosol)

3. O-Phospho-4-hydroxy-L-threonine phospho-lyase (adding water) (rxn03446), EC 4.2.3.1
   H2O + 4-(Phosphonooxy)-threonine -> Phosphate + H+ + 4-Hydroxy-L-threonine  (cytosol)